# Arginine and proline metabolism - Obesumbacterium proteus
KEGG pathway opo00330
Organism: Obesumbacterium proteus (Prokaryotes > Bacteria > Enterobacteria > Obesumbacterium)
The steps and any description are KEGG's general ones. This genome's genes are matched to them by orthology.
Class: Metabolism > Amino acid metabolism

## GABA biosynthesis, prokaryotes, putrescine => GABA (module M00136, complete in this genome)
(1) Putrescine => gamma-L-Glutamylputrescine. ATP + L-Glutamate + Putrescine <=> ADP + Orthophosphate + gamma-L-Glutamylputrescine (R07414, EC 6.3.1.11). Catalysed by gamma-glutamylputrescine synthase: DSM2777_12835.
(2) gamma-L-Glutamylputrescine => gamma-Glutamyl-gamma-aminobutyraldehyde. gamma-L-Glutamylputrescine + H2O + Oxygen <=> gamma-Glutamyl-gamma-aminobutyraldehyde + Ammonia + Hydrogen peroxide (R07415, EC 1.4.3.-). Catalysed by gamma-glutamylputrescine oxidase: DSM2777_12815.
(3) gamma-Glutamyl-gamma-aminobutyraldehyde => 4-(L-gamma-Glutamylamino)butanoate. gamma-Glutamyl-gamma-aminobutyraldehyde + NAD+ + H2O <=> 4-(L-gamma-Glutamylamino)butanoate + NADH + H+ (R07417, EC 1.2.1.99). Catalysed by 4-(gamma-glutamylamino)butanal dehydrogenase: DSM2777_12820. Alternatively: gamma-Glutamyl-gamma-aminobutyraldehyde + NADP+ + H2O <=> 4-(L-gamma-Glutamylamino)butanoate + NADPH + H+ (R07418, EC 1.2.1.99). Catalysed by 4-(gamma-glutamylamino)butanal dehydrogenase: DSM2777_12820.
(4) 4-(L-gamma-Glutamylamino)butanoate => 4-Aminobutanoate. 4-(L-gamma-Glutamylamino)butanoate + H2O <=> 4-Aminobutanoate + L-Glutamate (R07419, EC 3.5.1.94). Catalysed by gamma-glutamyl-gamma-aminobutyrate hydrolase: DSM2777_12830.

## Proline biosynthesis, glutamate => proline (module M00015, complete in this genome)
(1) L-Glutamate => L-Glutamyl 5-phosphate. ATP + L-Glutamate <=> ADP + L-Glutamyl 5-phosphate (R00239, EC 2.7.2.11). Catalysed by glutamate 5-kinase: DSM2777_08075.
(2) L-Glutamyl 5-phosphate => L-Glutamate 5-semialdehyde. L-Glutamate 5-semialdehyde + Orthophosphate + NADP+ <=> L-Glutamyl 5-phosphate + NADPH + H+ (R03313, EC 1.2.1.41). Catalysed by glutamate-5-semialdehyde dehydrogenase: DSM2777_08080.
(3) L-Glutamate 5-semialdehyde <=> (S)-1-Pyrroline-5-carboxylate. L-Glutamate 5-semialdehyde <=> (S)-1-Pyrroline-5-carboxylate + H2O (R03314). Non-enzymatic.
(4) (S)-1-Pyrroline-5-carboxylate <=> L-Proline. L-Proline + NADP+ <=> (S)-1-Pyrroline-5-carboxylate + NADPH + H+ (R01251, EC 1.5.1.2). Catalysed by pyrroline-5-carboxylate reductase: DSM2777_04150.

## Proline degradation, proline => glutamate (module M00970, complete in this genome)
(1) L-Proline => (S)-1-Pyrroline-5-carboxylate. L-Proline + Quinone <=> (S)-1-Pyrroline-5-carboxylate + Hydroquinone (R01253, EC 1.5.5.2). Catalysed by RHH-type transcriptional regulator, proline utilization regulon repressor / proline dehydrogenase / delta 1-pyrroline-5-carboxylate dehydrogenase: putA (DSM2777_14600).
(2) (S)-1-Pyrroline-5-carboxylate <=> L-Glutamate 5-semialdehyde. L-Glutamate 5-semialdehyde <=> (S)-1-Pyrroline-5-carboxylate + H2O (R03314). Non-enzymatic.
(3) L-Glutamate 5-semialdehyde => L-Glutamate. L-Glutamate 5-semialdehyde + NADP+ + H2O <=> L-Glutamate + NADPH + H+ (R13148, EC 1.2.1.88). Catalysed by RHH-type transcriptional regulator, proline utilization regulon repressor / proline dehydrogenase / delta 1-pyrroline-5-carboxylate dehydrogenase: putA.

## Polyamine biosynthesis, arginine => agmatine => putrescine => spermidine (module M00133, partly present)
(1) L-Arginine => Agmatine. L-Arginine <=> Agmatine + CO2 (R00566, EC 4.1.1.19). Catalysed by arginine decarboxylase: DSM2777_04115, DSM2777_06290; arginine decarboxylase: DSM2777_21940.
(2) Agmatine => Putrescine. Agmatine + H2O <=> Putrescine + Urea (R01157, EC 3.5.3.11). Catalysed by agmatinase: DSM2777_21920.
(3) New starting compound: S-Adenosyl-L-methionine => S-Adenosylmethioninamine. Reaction R00178. No gene is listed for this step.
(4) S-Adenosylmethioninamine + Putrescine => Spermidine. Reaction R01920. No gene is listed for this step.

## Further reactions
- N4-Acetylaminobutanal => 4-Acetamidobutanoate. N4-Acetylaminobutanal + NAD+ + H2O <=> 4-Acetamidobutanoate + NADH + H+ (R05050, EC 1.2.1.3). Catalysed by aldehyde dehydrogenase (NAD+): DSM2777_00145.
- (S)-1-Pyrroline-5-carboxylate <=> L-Proline. L-Proline + NAD+ <=> (S)-1-Pyrroline-5-carboxylate + NADH + H+ (R01248, EC 1.5.1.2). Catalysed by pyrroline-5-carboxylate reductase: DSM2777_04150.
- L-Ornithine => Putrescine. L-Ornithine <=> Putrescine + CO2 (R00670, EC 4.1.1.17). Catalysed by ornithine decarboxylase: DSM2777_00290.
- 4-Aminobutyraldehyde => 4-Aminobutanoate. 4-Aminobutyraldehyde + NADP+ + H2O <=> 4-Aminobutanoate + NADPH + H+ (R01986, EC 1.2.1.3). Catalysed by aldehyde dehydrogenase (NAD+): DSM2777_00145.
- 4-Aminobutyraldehyde => 4-Aminobutanoate. 4-Aminobutyraldehyde + NAD+ + H2O <=> 4-Aminobutanoate + NADH + H+ (R02549, EC 1.2.1.19, 1.2.1.3). Catalysed by aldehyde dehydrogenase (NAD+): DSM2777_00145; aminobutyraldehyde dehydrogenase: DSM2777_21165.
- Putrescine => N-Acetylputrescine. Acetyl-CoA + Putrescine <=> CoA + N-Acetylputrescine (R01154, EC 2.3.1.57). Catalysed by diamine N-acetyltransferase: DSM2777_19115.
- Putrescine => 4-Aminobutyraldehyde. Putrescine + 2-Oxoglutarate <=> 4-Aminobutyraldehyde + L-Glutamate (R01155, EC 2.6.1.82). Catalysed by putrescine aminotransferase: DSM2777_12250.
- Spermidine => 4-Aminobutyraldehyde. Spermidine + Oxygen + H2O <=> 1,3-Diaminopropane + 4-Aminobutyraldehyde + Hydrogen peroxide (R01914, EC 1.5.99.6). Catalysed by spermidine dehydrogenase: DSM2777_21160.
- Spermidine => 4-Aminobutyraldehyde. Spermidine + Acceptor + H2O <=> 1,3-Diaminopropane + 4-Aminobutyraldehyde + Reduced acceptor (R01915, EC 1.5.99.6). Catalysed by spermidine dehydrogenase: DSM2777_21160.
- Creatinine => N-Methylhydantoin. Creatinine + H2O <=> N-Methylhydantoin + Ammonia (R02922, EC 3.5.4.21). Catalysed by cytosine/creatinine deaminase: DSM2777_04935.
- L-Glutamate 5-semialdehyde => L-Glutamate. L-Glutamate 5-semialdehyde + NAD+ + H2O <=> L-Glutamate + NADH + H+ (R00245, EC 1.2.1.88). Catalysed by RHH-type transcriptional regulator, proline utilization regulon repressor / proline dehydrogenase / delta 1-pyrroline-5-carboxylate dehydrogenase: putA.
- (S)-1-Pyrroline-5-carboxylate => L-Glutamate. (S)-1-Pyrroline-5-carboxylate + NAD+ + 2 H2O <=> L-Glutamate + NADH + H+ (R00707, EC 1.2.1.88). Catalysed by RHH-type transcriptional regulator, proline utilization regulon repressor / proline dehydrogenase / delta 1-pyrroline-5-carboxylate dehydrogenase: putA.
- L-1-Pyrroline-3-hydroxy-5-carboxylate => Hydroxyproline. Hydroxyproline + NAD+ <=> L-1-Pyrroline-3-hydroxy-5-carboxylate + NADH + H+ (R03291, EC 1.5.1.2). Catalysed by pyrroline-5-carboxylate reductase: DSM2777_04150.
- L-1-Pyrroline-3-hydroxy-5-carboxylate => Hydroxyproline. Hydroxyproline + NADP+ <=> L-1-Pyrroline-3-hydroxy-5-carboxylate + NADPH + H+ (R03293, EC 1.5.1.2). Catalysed by pyrroline-5-carboxylate reductase: DSM2777_04150.
- L-4-Hydroxyglutamate semialdehyde => L-erythro-4-Hydroxyglutamate. L-erythro-4-Hydroxyglutamate + NADH + H+ <=> L-4-Hydroxyglutamate semialdehyde + NAD+ + H2O (R05051, EC 1.2.1.88). Catalysed by RHH-type transcriptional regulator, proline utilization regulon repressor / proline dehydrogenase / delta 1-pyrroline-5-carboxylate dehydrogenase: putA.
- L-erythro-4-Hydroxyglutamate => (4R)-4-Hydroxy-2-oxoglutarate. L-erythro-4-Hydroxyglutamate + 2-Oxoglutarate <=> (4R)-4-Hydroxy-2-oxoglutarate + L-Glutamate (R05052, EC 2.6.1.1). Catalysed by aspartate aminotransferase: DSM2777_13660.
- L-1-Pyrroline-3-hydroxy-5-carboxylate => L-erythro-4-Hydroxyglutamate. L-1-Pyrroline-3-hydroxy-5-carboxylate + NAD+ + 2 H2O <=> L-erythro-4-Hydroxyglutamate + NADH + H+ (R04444, EC 1.2.1.88). Catalysed by RHH-type transcriptional regulator, proline utilization regulon repressor / proline dehydrogenase / delta 1-pyrroline-5-carboxylate dehydrogenase: putA.
- L-1-Pyrroline-3-hydroxy-5-carboxylate => L-erythro-4-Hydroxyglutamate. L-1-Pyrroline-3-hydroxy-5-carboxylate + NADP+ + 2 H2O <=> L-erythro-4-Hydroxyglutamate + NADPH + H+ (R04445, EC 1.2.1.88). Catalysed by RHH-type transcriptional regulator, proline utilization regulon repressor / proline dehydrogenase / delta 1-pyrroline-5-carboxylate dehydrogenase: putA.

## Modules complete in this genome
- GABA biosynthesis, prokaryotes, putrescine => GABA (M00136)
- Proline biosynthesis, glutamate => proline (M00015)
- Proline degradation, proline => glutamate (M00970)
